EMBL GEMs Arhodomonas aquaeolei DSM 8974, a genome-scale metabolic model of Arhodomonas aquaeolei DSM 8974: subsystems with one or two reactions
The model file names no subsystems; reactions are grouped by the subsystem or pathway that their identifiers have in BiGG, VMH, KEGG or MetaCyc, so a group may be only a fragment of its pathway.

1. HPA permease
   H+ [periplasm] + 3 Hydroxyphenylacetic acid [periplasm] → H+ [cytosol] + 3 Hydroxyphenylacetic acid [cytosol]
   Genes: WP_018717834.1
2. HPA monooxygenase, EC 1.14.14.9
   H+ + NADH + O2 + 3 Hydroxyphenylacetic acid → H2O + NAD+ + 3-4-Dihydroxyphenylacetate  (cytosol)
   Genes: WP_018716824.1 and WP_018717088.1
Subsystem: Aromatic Acid Breakdown

1. 3-oxoadipyl-CoA thiolase, EC 2.3.1.174
   CoA + 3-Oxoadipyl-CoA → Acetyl-CoA + Succinyl-CoA  (cytosol)
   Genes: WP_018718234.1 or WP_018719349.1
Subsystem: Benzoate degradation

1. 4-Aminobutyraldehyde:NAD+ oxidoreductase, EC 1.2.1.3
   4-Aminobutanal + H2O + NADP+ → 4-Aminobutanoate + 2 H+ + NADPH  (cytosol)
   Genes: WP_018716487.1
Subsystem: Urea cycle and metabolism of amino groups

1. Acetyl-CoA synthase (propionate), EC 6.2.1.17
   ATP + CoA + Propionate (n-C3:0) → AMP + Propanoyl-CoA + Diphosphate  (cytosol)
   Genes: WP_018718935.1 or WP_018718941.1
2. (S)-Methylmalonate semialdehyde:NAD+ oxidoreductase (CoA-propanoylating), EC 1.2.1.27
   CoA + NAD+ + (S)-Methylmalonate semialdehyde → CO2 + NADH + Propanoyl-CoA  (cytosol)
   Genes: WP_018716979.1 or WP_018719179.1
Subsystem: Propanoate metabolism

1. Deoxycytidine kinase, EC 2.7.1.145, 2.7.1.213, 2.7.1.74
   ATP + Deoxycytidine → ADP + DCMP + H+  (cytosol)
2. Uricase, EC 1.7.3.3
   2 H2O + O2 + Urate → Allantoin + CO2 + Hydrogen peroxide  (cytosol)
   Genes: WP_018717245.1 or WP_018717246.1
Subsystem: Nucleotides and nucleic acids

1. Adenosine kinase
   Adenosine + GTP → AMP + GDP + H+  (cytosol)
   Genes: WP_018716518.1
2. Adenosine kinase
   Adenosine + DGTP → AMP + DGDP + H+  (cytosol)
   Genes: WP_018716518.1
Subsystem: Purine synthesis

1. Acetamide transport, extracellular
   Acetamide [extracellular space] ⇌ Acetamide [cytosol]
Subsystem: Transport of unknown mechanism

1. 4 amino 5 hydroxymethyl 2 methylpyrimidine synthetase
   5-amino-1-(5-phospho-D-ribosyl)imidazole + H2O → 4-Amino-5-hydroxymethyl-2-methylpyrimidine + Glycolaldehyde + 0.5 O2 + Phosphate  (cytosol)
   Genes: WP_018717239.1
Subsystem: Coenzymes and prosthetic groups

1. Phosphoribosylaminoimidazole carboxylase  ATP dependent
   5-amino-1-(5-phospho-D-ribosyl)imidazole + ATP + CO2 + H2O → 5-amino-1-(5-phospho-D-ribosyl)imidazole-4-carboxylate + ADP + 2 H+ + Phosphate  (cytosol)
   Genes: WP_018718707.1 and WP_018718708.1
Subsystem: Purine metabolism (De novo)

1. D-alanine transaminase, EC 2.6.1.21
   2-Oxoglutarate + D-Alanine ⇌ D-Glutamate + Pyruvate  (cytosol)
   Genes: WP_084594238.1
Subsystem: Stickland Reaction

1. Alcohol dehydrogenase  glycerol  NADP, EC 1.1.1.72
   D-Glyceraldehyde + H+ + NADPH → Glycerol + NADP+  (cytosol)
   Genes: WP_018718278.1
2. D-Glyceraldehyde dehydrogenase, EC 1.2.1.3
   D-Glyceraldehyde + H2O + NAD+ → (R)-Glycerate + 2 H+ + NADH  (cytosol)
   Genes: WP_018716487.1 or WP_018719122.1
Subsystem: Glycerolipid metabolism

1. Aldehyde dehydrogenase  formaldehyde  NAD, EC 1.2.1.46
   Formaldehyde + H2O + NAD+ → Formate + 2 H+ + NADH  (cytosol)
   Genes: WP_018717273.1 or WP_018719122.1 or WP_018719517.1
Subsystem: Redox Metabolism

1. Betaine-aldehyde dehydrogenase, EC 1.2.1.8
   Betaine aldehyde + H2O + NADP+ → Glycine betaine + 2 H+ + NADPH  (cytosol)
   Genes: WP_018718833.1 or WP_018719436.1
2. CHOLINE-SULFATASE-RXN, EC 3.1.6.6
   H2O + Choline sulfate → Choline + H+ + Sulfate  (cytosol)
   Genes: WP_018716665.1
Subsystem: Alternate Carbon and Nitrogen source, Amines and Polyamines Metabolism

1. Choline sulfate ABC transporter
   ATP [cytosol] + H2O [cytosol] + Choline sulfate [periplasm] → ADP [cytosol] + H+ [cytosol] + Phosphate [cytosol] + Choline sulfate [cytosol]
   Genes: (WP_018716360.1 and WP_084594069.1) or (WP_018717022.1 and WP_018717023.1 and WP_018717025.1) or (WP_018717023.1 and WP_018717024.1 and WP_018717025.1)
2. Urea transport via ABC system (periplasm)
   ATP [cytosol] + H2O [cytosol] + Urea [periplasm] → ADP [cytosol] + H+ [cytosol] + Phosphate [cytosol] + Urea [cytosol]
   Genes: WP_018718036.1 and WP_018718037.1 and WP_018718038.1 and WP_018719382.1 and WP_026321056.1
Subsystem: Transport, ABC system

1. Deoxyadenosine kinase, EC 2.7.1.76
   ATP + Deoxyadenosine → ADP + DAMP + H+  (cytosol)
2. Deoxyguanosine kinase, EC 2.7.1.113, 2.7.1.145, 2.7.1.74
   ATP + Deoxyguanosine → ADP + DGMP + H+  (cytosol)
Subsystem: Purine metabolism

1. DCTP deaminase, EC 3.5.4.13
   CTP + H+ + H2O → Ammonium + UTP  (cytosol)
   Genes: WP_018719306.1
2. Nucleoside-triphosphatase (UTP), EC 3.6.1.5
   H2O + UTP → H+ + Phosphate + UDP  (cytosol)
   Genes: WP_084594167.1
Subsystem: Pyrimidine metabolism

1. 2-dehydro-3-deoxy-D-gluconate transport via proton symport, reversible
   2-Dehydro-3-deoxy-D-gluconate [extracellular space] + H+ [extracellular space] ⇌ 2-Dehydro-3-deoxy-D-gluconate [cytosol] + H+ [cytosol]
Subsystem: Secondary transporters

1. 1,2-Dihydroxy-1,2-dihydrophenylacetyl-CoA Hydratase/Isomerase/Ketothiolase complex
   CoA + 2 H2O + 1,2-Dihydroxy-1,2-dihydrophenylacetyl-CoA → (3S)-3-Hydroxyadipyl-CoA + Acetyl-CoA + H+ + H2  (cytosol)
   Genes: WP_018718231.1 and WP_018718234.1 and WP_018718713.1
Subsystem: Phenylacetyl-CoA pathway

1. GTP cyclohydrolase II
   GTP + 3 H2O → Formate + 2 H+ + Diphosphate + 2 5 Diamino 6 hydroxy 4 5 phosphoribosylamino pyrimidine  (cytosol)
   Genes: WP_018716348.1 or WP_018716369.1
2. Diaminohydroxyphosphoribosylaminopyrimidine deaminase
   H+ + H2O + 2 5 Diamino 6 hydroxy 4 5 phosphoribosylamino pyrimidine → 5-Amino-6-(5'-phosphoribosylamino)uracil + Ammonium  (cytosol)
   Genes: WP_018716350.1
Subsystem: Riboflavin metabolism

1. D Fructose 1 phosphate D glyceraldehyde 3 phosphate lyase, EC 4.1.2.13
   D-Fructose 1-phosphate ⇌ Dihydroxyacetone phosphate + D-Glyceraldehyde  (cytosol)
Subsystem: Fructose and mannose metabolism

1. Formate dehydrogenase, EC 1.2.1.2
   Formate + NAD+ → CO2 + NADH  (cytosol)
   Genes: WP_018717046.1 and WP_018717050.1 and WP_018717724.1 and WP_051088201.1
Subsystem: Methane metabolism

1. FMN reductase  NADPH dependent
   FMN + H+ + NADPH → NADP+ + Flavin mononucleotide reduced  (cytosol)
Subsystem: Membrane bioenergetics

1. Ferredoxin---NADP+ reductase, EC 1.18.1.2
   H+ + NADP+ + 2 Reduced ferredoxin ⇌ NADPH + 2 Oxidized ferredoxin  (cytosol)
Subsystem: Photosynthesis

1. FRDO, EC 1.18.1.2
   NADP+ + Reduced ferredoxin ⇌ H+ + NADPH + Oxidized ferredoxin  (cytosol)
Subsystem: Respiratory chain

1. Glycine cleavage complex, EC 2.1.2.10
   5,6,7,8-Tetrahydrofolate + S Aminomethyldihydrolipoylprotein → 5,10-Methylenetetrahydrofolate + Ammonium + Dihydrolipolprotein  (cytosol)
   Genes: WP_018719748.1
Subsystem: One carbon pool by folate

1. GGLUCT2
   5 L Glutamyl L alanine → L-Alanine + 5-Oxoproline  (cytosol)
Subsystem: Membrane Metabolism

1. D-glucarate transport via proton symport, reversible
   D-Glucarate [extracellular space] + H+ [extracellular space] ⇌ D-Glucarate [cytosol] + H+ [cytosol]
   Genes: WP_084594269.1
Subsystem: Putative Transporters

1. Glycolate dehydrogenase (NAD), EC 1.1.1.79
   Glyoxylate + H+ + NADH → Glycolate + NAD+  (cytosol)
   Genes: WP_018717590.1
Subsystem: Glyoxylate Metabolism

1. Hydroxymethylglutaryl-CoA lyase, EC 4.1.3.4
   Hydroxymethylglutaryl CoA → Acetoacetate + Acetyl-CoA  (cytosol)
   Genes: WP_018719333.1
Subsystem: Terpenoid backbone biosynthesis

1. Potassium transport out via proton antiport
   Potassium [cytosol] + H+ [extracellular space] → H+ [cytosol] + Potassium [extracellular space]
   Genes: WP_018717951.1 or WP_018717952.1 or WP_018717954.1 or WP_018717955.1 or WP_018717956.1
2. Nitrite transport, extracellular
   Nitrite [cytosol] → Nitrite [extracellular space]
   Genes: WP_018718819.1
Subsystem: Channel-type facilitator

1. Lactate dehydrogenase
   Menaquinol 8 + 2 Pyruvate + Dihydrolipoyl carrier protein LarG ⇌ 2 D-Lactate + Menaquinone 8 + Lipoyl carrier protein LarG  (cytosol)
Subsystem: Anaplerotic Pathway

1. Alpha glucosidase, EC 3.2.1.20
   H2O + Maltose → 2 D-Glucose  (cytosol)
Subsystem: Starch and sucrose metabolism

1. 2C-methyl-D-erythritol 2,4 cyclodiphosphate dehydratase
   2-C-methyl-D-erythritol 2,4-cyclodiphosphate + H+ → 1-hydroxy-2-methyl-2-(E)-butenyl 4-diphosphate + H2O  (cytosol)
   Genes: WP_018716821.1
Subsystem: Polyprenyl Metabolism

1. Myo Inositol 1 phosphate synthase, EC 5.5.1.4
   D-Glucose 6-phosphate → 1D-myo-Inositol 1-phosphate  (cytosol)
   Genes: WP_018717831.1
Subsystem: Inositol phosphate metabolism

1. Methylmalonate-semialdehyde dehydrogenase (propanol), EC 1.2.1.87
   CoA + NAD+ + Propanal ⇌ H+ + NADH + Propanoyl-CoA  (cytosol)
   Genes: WP_018716979.1
Subsystem: 1 2 Propanediol Catabolism

1. Methylmalonate-semialdehyde dehydrogenase (malonic semialdehyde), EC 1.2.1.27
   CoA + Malonate semialdehyde + NAD+ → Acetyl-CoA + CO2 + NADH  (cytosol)
   Genes: WP_018716979.1
Subsystem: Inositol Metabolism

1. NAPRTase, EC 2.4.2.11
   H+ + Nicotinate + 5-Phospho-alpha-D-ribose 1-diphosphate → Nicotinate D-ribonucleotide + Diphosphate  (cytosol)
   Genes: WP_018717674.1
Subsystem: Nicotinate and nicotinamide metabolism

1. Ammomnium proton dissociation
   H+ + Ammonia ⇌ Ammonium  (cytosol)
   Genes: none (spontaneous)
Subsystem: Other

1. Nucleoside-triphosphatase (ATP), EC 3.6.4.9
   ATP + H2O → ADP + H+ + Phosphate  (cytosol)
   Genes: WP_018717683.1 or WP_018718307.1 or WP_084594214.1
2. ATP maintenance requirement, EC 3.6.1.15, 3.6.1.3, 3.6.1.5
   ATP + H2O → ADP + H+ + Phosphate  (cytosol)
   Genes: none (spontaneous)
Subsystem: Biomass and maintenance functions

1. NTRARz
   Nitrate + Reduced thioredoxin → H2O + Nitrite + Oxidized thioredoxin  (cytosol)
   Genes: WP_018717572.1
Subsystem: Nitrite metabolism

1. 5-Oxoproline amidohydrolase (ATP-hydrolysing) (ir), EC 3.5.2.9
   ATP + 2 H2O + 5-Oxoproline → ADP + L-Glutamate + H+ + Phosphate  (cytosol)
   Genes: WP_018716379.1
Subsystem: Glutathione metabolism

1. Pyruvate dehydrogenase (lipoamide), EC 1.2.4.1
   H+ + Pyruvate + Lipoamide → CO2 + S-Acetyldihydrolipoamide  (cytosol)
   Genes: WP_051088213.1
2. Pyruvate dehydrogenase (dihydrolipoamide) reversible, EC 2.3.1.12
   CoA + S-Acetyldihydrolipoamide ⇌ Acetyl-CoA + Dihydrolipoamide  (cytosol)
   Genes: WP_018718071.1
Subsystem: Gluconeogenesis

1. Phenylacetyl-CoA oxygenase/reductase
   H2 + O2 + Phenylacetyl-CoA → 1,2-Dihydroxy-1,2-dihydrophenylacetyl-CoA  (cytosol)
   Genes: WP_018718253.1 and WP_018718255.1 and WP_018718256.1 and WP_018718257.1 and WP_026321090.1
Subsystem: Phenylalanine metabolism

1. Polyphosphate kinase
   ATP + Diphosphate → ADP + Inorganic triphosphate  (cytosol)
   Genes: WP_018718835.1 or WP_018718969.1
2. Polyphosphate kinase
   ATP + Phosphate → ADP + Diphosphate  (cytosol)
   Genes: WP_018718835.1
Subsystem: Respiration

1. Phosphoribulokinase, EC 2.7.1.19
   ATP + D-Ribulose 5-phosphate → ADP + H+ + D-Ribulose 1,5-bisphosphate  (cytosol)
   Genes: WP_018717796.1
Subsystem: Calvin cycle/Pentose phosphate pathway

1. Pyridoxine oxidase, EC 1.4.3.5
   O2 + Pyridoxine → Hydrogen peroxide + Pyridoxal  (cytosol)
   Genes: WP_018717210.1 or WP_018717671.1
Subsystem: Vitamin B6 metabolism

1. Pyridoxal oxidase, EC 1.4.3.5
   2 Hydrogen peroxide + Pyridoxamine → 2 H2O + Ammonium + 0.5 O2 + Pyridoxal  (cytosol)
   Genes: WP_018717671.1
Subsystem: Pyridoxine Metabolism

1. Sulfate adenylyltransferase, EC 2.7.7.4
   ATP + H+ + Sulfate → Adenosine 5'-phosphosulfate + Diphosphate  (cytosol)
   Genes: WP_018718525.1
Subsystem: Nucleotides

1. D-sorbitol transport via PEP:Pyr PTS
   Phosphoenolpyruvate [cytosol] + D-Sorbitol [extracellular space] → Pyruvate [cytosol] + D-Sorbitol 6-phosphate [cytosol]
Subsystem: PEP-dependent transporter

1. Succinyl-coA reductase (NADPH), EC 1.2.1.76
   H+ + NADPH + Succinyl-CoA ⇌ CoA + NADP+ + Succinic semialdehyde  (cytosol)
   Genes: WP_018717486.1
Subsystem: Oxidoreduction of electron transfer metabolites

1. Succinate transport via ABC system
   ATP [cytosol] + H2O [cytosol] + Succinate [extracellular space] → ADP [cytosol] + H+ [cytosol] + Phosphate [cytosol] + Succinate [cytosol]
   Genes: WP_026320914.1
Subsystem: SUCC transport

1. Succinate:fumarate antiporter
   Succinate [cytosol] + Fumarate [extracellular space] ⇌ Fumarate [cytosol] + Succinate [extracellular space]
Subsystem: FUM transport

1. Hydrogen peroxide reductase (thioredoxin), EC 1.11.1.16
   Hydrogen peroxide + Reduced thioredoxin → 2 H2O + Oxidized thioredoxin  (cytosol)
   Genes: (WP_018717582.1 and WP_018719411.1) or (WP_018718946.1 and WP_018719411.1)
Subsystem: Cofactor and Prosthetic Group Metabolism

1. L-threonine transport via ABC system
   ATP [cytosol] + H2O [cytosol] + L-Threonine [extracellular space] → ADP [cytosol] + H+ [cytosol] + Phosphate [cytosol] + L-Threonine [cytosol]
   Genes: WP_018716492.1 and WP_018716676.1 and WP_018718240.1 and WP_018718247.1 and WP_026321094.1
Subsystem: ATP-driven transport

1. Tryptophan transaminase, EC 2.6.1.27
   2-Oxoglutarate + L-Tryptophan ⇌ L-Glutamate + Indolepyruvate  (cytosol)
   Genes: WP_018716332.1 or WP_018716736.1 or WP_018717487.1 or WP_018719543.1
Subsystem: Tryptophan metabolism

1. UDP-N-acetyl-D-glucosamine 2-epimerase (Hydrolysis), EC 5.1.3.7
   H2O + UDP-N-acetyl-D-glucosamine → N-Acetyl-D-mannosamine + H+ + UDP  (cytosol)
   Genes: WP_018716307.1
Subsystem: Aminosugar metabolism

1. Urease, EC 3.5.1.5
   2 H+ + H2O + Urea → CO2 + 2 Ammonium  (cytosol)
   Genes: (WP_018719153.1 and WP_018719154.1 and WP_018719155.1) or (WP_018719152.1 and WP_018719153.1 and WP_018719154.1 and WP_018719155.1 and WP_018719156.1 and WP_018719157.1 and WP_018719158.1)
Subsystem: UREA CYCLE